# Amino acid metabolism > biosynthesis > aspartate family > aspartate-derived amino acids > methionine > salvage pathway > methylthioadenosine nucleosidase (MTN)

Organism: Lupinus albus
Source: MapMan bin assignment (PLAZA 5.0)

Genes assigned to this bin (1):
- Lalb_Chr11g0061251

Identifier: 4.1.2.2.6.4.1
Parent bin: Amino acid metabolism > biosynthesis > aspartate family > aspartate-derived amino acids > methionine > salvage pathway
